# Lipid metabolism > lipid degradation > sphingolipid degradation > sphingosine kinase

Organism: Aquilegia oxysepala
Source: MapMan bin assignment (PLAZA 5.0)

Genes assigned to this bin (1):
- Aqoxy1G02747

Identifier: 5.7.5.3
Parent bin: Lipid metabolism > lipid degradation > sphingolipid degradation
